# Galactose metabolism - Dactylosporangium fulvum
KEGG pathway dfu00052
Organism: Dactylosporangium fulvum (Prokaryotes > Bacteria > Actinomycetota > Dactylosporangium)
The steps and any description are KEGG's general ones. This genome's genes are matched to them by orthology.
Class: Metabolism > Carbohydrate metabolism

[Galactose degradation, Leloir pathway, galactose => alpha-D-glucose-1P (module M00632, complete in this genome)]
1) D-Galactose <=> alpha-D-Galactose (R10619, EC 5.1.3.3). Catalysed by aldose 1-epimerase: Dfulv_45620.
2) alpha-D-Galactose => alpha-D-Galactose 1-phosphate. ATP + alpha-D-Galactose <=> ADP + alpha-D-Galactose 1-phosphate (R01092, EC 2.7.1.6). Catalysed by galactokinase: galK (Dfulv_40275).
3) alpha-D-Galactose 1-phosphate + UDP-glucose <=> UDP-alpha-D-galactose + D-Glucose 1-phosphate. UDP-glucose + alpha-D-Galactose 1-phosphate <=> D-Glucose 1-phosphate + UDP-alpha-D-galactose (R00955, EC 2.7.7.12). Catalysed by UDPglucose--hexose-1-phosphate uridylyltransferase: galT (Dfulv_40270).
4) UDP-alpha-D-galactose <=> UDP-glucose. UDP-glucose <=> UDP-alpha-D-galactose (R00291, EC 5.1.3.2). Catalysed by UDP-glucose 4-epimerase: Dfulv_02975, Dfulv_04205, galE (Dfulv_04280), galE (Dfulv_04990), Dfulv_15545.

[Further reactions]
D-Galactonate => 2-Dehydro-3-deoxy-D-galactonate. D-Galactonate <=> 2-Dehydro-3-deoxy-D-galactonate + H2O (R03033, EC 4.2.1.6). Catalysed by galactonate dehydratase: dgoD (Dfulv_02045), dgoD (Dfulv_19825).
D-Tagatose 6-phosphate <=> D-Tagatose 1,6-bisphosphate. D-Tagatose 6-phosphate + ATP <=> D-Tagatose 1,6-bisphosphate + ADP (R03236, EC 2.7.1.11). Catalysed by 6-phosphofructokinase 1: Dfulv_29750; ATP-dependent phosphofructokinase / diphosphate-dependent phosphofructokinase: Dfulv_39350.
D-Tagatose 6-phosphate <=> D-Tagatose 1,6-bisphosphate. CTP + D-Tagatose 6-phosphate <=> CDP + D-Tagatose 1,6-bisphosphate (R03237, EC 2.7.1.11). Catalysed by 6-phosphofructokinase 1: Dfulv_29750.
D-Tagatose 6-phosphate <=> D-Tagatose 1,6-bisphosphate. UTP + D-Tagatose 6-phosphate <=> UDP + D-Tagatose 1,6-bisphosphate (R03238, EC 2.7.1.11). Catalysed by 6-phosphofructokinase 1: Dfulv_29750.
D-Tagatose 6-phosphate <=> D-Tagatose 1,6-bisphosphate. ITP + D-Tagatose 6-phosphate <=> IDP + D-Tagatose 1,6-bisphosphate (R03239, EC 2.7.1.11). Catalysed by 6-phosphofructokinase 1: Dfulv_29750.
alpha-D-Glucose <=> alpha-D-Glucose 6-phosphate. ATP + alpha-D-Glucose <=> ADP + alpha-D-Glucose 6-phosphate (R01786, EC 2.7.1.2). Catalysed by glucokinase: Dfulv_03230, Dfulv_09195, Dfulv_33950, Dfulv_39410.
alpha-D-Galactosyl-(1->3)-1D-myo-inositol <=> D-Galactose + myo-Inositol. alpha-D-Galactosyl-(1->3)-1D-myo-inositol + H2O <=> myo-Inositol + D-Galactose (R01194, EC 3.2.1.22). Catalysed by alpha-galactosidase: Dfulv_02110, Dfulv_19795.
Raffinose => Sucrose. Raffinose + H2O <=> D-Galactose + Sucrose (R01103, EC 3.2.1.22). Catalysed by alpha-galactosidase: Dfulv_02110, Dfulv_19795.
Sucrose => D-Glucose + D-Fructose. Sucrose + H2O <=> D-Fructose + D-Glucose (R00801, EC 3.2.1.20). Catalysed by alpha-glucosidase: Dfulv_05035, Dfulv_24535, Dfulv_34710, Dfulv_41560, Dfulv_41705.
Melibiose => D-Galactose + D-Glucose. Melibiose + H2O <=> D-Galactose + D-Glucose (R01101, EC 3.2.1.22). Catalysed by alpha-galactosidase: Dfulv_02110, Dfulv_19795.
Stachyose => D-Galactose + Raffinose. Stachyose + H2O <=> Raffinose + D-Galactose (R03634, EC 3.2.1.22). Catalysed by alpha-galactosidase: Dfulv_02110, Dfulv_19795.
D-Gal alpha 1->6D-Gal alpha 1->6D-Glucose => Melibiose + D-Galactose. D-Gal alpha 1->6D-Gal alpha 1->6D-Glucose + H2O <=> D-Galactose + Melibiose (R05549, EC 3.2.1.22). Catalysed by alpha-galactosidase: Dfulv_02110, Dfulv_19795.
D-Glucose 1-phosphate <=> UDP-glucose. UTP + D-Glucose 1-phosphate <=> Diphosphate + UDP-glucose (R00289, EC 2.7.7.9). Catalysed by UTP--glucose-1-phosphate uridylyltransferase: Dfulv_04685.
D-Glucose 1-phosphate <=> alpha-D-Glucose 6-phosphate (R00959, EC 5.4.2.2). Catalysed by phosphoglucomutase: pgm (Dfulv_24690).
3-beta-D-Galactosyl-sn-glycerol <=> Glycerol + D-Galactose. 3-beta-D-Galactosyl-sn-glycerol + H2O <=> D-Galactose + Glycerol (R01104, EC 3.2.1.22). Catalysed by alpha-galactosidase: Dfulv_02110, Dfulv_19795.
Epimelibiose <=> D-Mannose + D-Galactose. Epimelibiose + H2O <=> D-Mannose + D-Galactose (R01329, EC 3.2.1.22). Catalysed by alpha-galactosidase: Dfulv_02110, Dfulv_19795.
Melibiitol <=> D-Sorbitol + D-Galactose. Melibiitol + H2O <=> D-Sorbitol + D-Galactose (R02926, EC 3.2.1.22). Catalysed by alpha-galactosidase: Dfulv_02110, Dfulv_19795.

[Modules complete in this genome]
Galactose degradation, Leloir pathway, galactose => alpha-D-glucose-1P (M00632)
UDP-Gal biosynthesis, Gal => UDP-Gal (M00554)
